Galactose metabolism in Henningerozyma blattae
Subsystem of ecModel (Yeast-Species-GEMs, ec_Tetrapisispora_blattae_GEM), a genome-scale metabolic model of Henningerozyma blattae. It holds 24 reactions and 17 genes.

1. alpha-glucosidase (r_0198), EC 3.2.1.10, 3.2.1.20
   H2O + maltose → 2 D-glucose  (cytoplasm)
   Genes: MAL32 or IMA1 or MAL12 or IMA3 or IMA4

2. hexokinase (D-glucose:ATP) (arm) (arm_r_0534)
   ATP + D-glucose → pmet_r_0534  (cytoplasm)
   Genes: YLR446W or GLK1 or HXK1 or HXK2

3. hexokinase (D-glucose:ATP) (No1) (r_0534No1)
   4.9781e-06 prot_I2GZA4 + pmet_r_0534 → ADP + D-glucose 6-phosphate + H+  (cytoplasm)
   Genes: YLR446W

4. phosphoglucomutase (r_0888), EC 5.4.2.2
   D-glucose 6-phosphate → D-glucose 1-phosphate  (cytoplasm)
   Genes: PGM2 or PGM1

5. phosphoglucomutase (reversible) (r_0888_REV), EC 5.4.2.2
   D-glucose 1-phosphate → D-glucose 6-phosphate  (cytoplasm)
   Genes: PGM2 or PGM1

6. UTP-glucose-1-phosphate uridylyltransferase (No1) (r_1084No1)
   D-glucose 1-phosphate + H+ + UTP + 6.9444e-06 prot_I2H722 → diphosphate + UDP-D-glucose  (cytoplasm)
   Genes: UGP1

7. UDPglucose 4-epimerase (r_1070), EC 5.1.3.2, 5.1.3.3
   UDP-D-glucose → UDP-D-galactose  (cytoplasm)
   Genes: GAL10

8. UDPglucose 4-epimerase (reversible) (r_1070_REV), EC 5.1.3.2, 5.1.3.3
   UDP-D-galactose → UDP-D-glucose  (cytoplasm)
   Genes: GAL10

9. UDPglucose--hexose-1-phosphate uridylyltransferase (No1) (r_1071No1)
   alpha-D-galactose 1-phosphate + UDP-D-glucose + 2.8144e-07 prot_I2H8X9 → D-glucose 1-phosphate + UDP-D-galactose  (cytoplasm)
   Genes: GAL7

10. UDPglucose--hexose-1-phosphate uridylyltransferase (reversible) (No1) (r_1071_REVNo1)
   D-glucose 1-phosphate + UDP-D-galactose + 2.8144e-07 prot_I2H8X9 → alpha-D-galactose 1-phosphate + UDP-D-glucose  (cytoplasm)
   Genes: GAL7

11. galactose-1-phosphate uridylyltransferase (No1) (r_0459No1)
   alpha-D-galactose 1-phosphate + H+ + UTP + 2.8144e-07 prot_I2H8X9 → diphosphate + UDP-D-galactose  (cytoplasm)
   Genes: GAL7

12. UTP-glucose-1-phosphate uridylyltransferase (reversible) (No1) (r_1084_REVNo1)
   diphosphate + UDP-D-glucose + 4.3745e-05 prot_I2H722 → D-glucose 1-phosphate + H+ + UTP  (cytoplasm)
   Genes: UGP1

13. hexokinase (D-glucose:ATP) (No2) (r_0534No2)
   4.9781e-06 prot_I2H3X2 + pmet_r_0534 → ADP + D-glucose 6-phosphate + H+  (cytoplasm)

14. galactokinase (r_0458), EC 2.7.1.6
   ATP + D-galactose → ADP + alpha-D-galactose 1-phosphate + H+  (cytoplasm)
   Genes: GAL1

15. hexokinase (D-fructose:ATP) (arm) (arm_r_0533)
   ATP + D-fructose → pmet_r_0533  (cytoplasm)
   Genes: YLR446W or HXK1 or HXK2

16. hexokinase (D-fructose:ATP) (No1) (r_0533No1)
   pmet_r_0533 + 4.9781e-06 prot_I2GZA4 → ADP + D-fructose 6-phosphate + H+  (cytoplasm)
   Genes: YLR446W

17. phosphofructokinase (No1) (r_0886No1)
   ATP + D-fructose 6-phosphate + 7.7809e-07 prot_I2GZ51 → ADP + D-fructose 1,6-bisphosphate + H+  (cytoplasm)
   Genes: PFK1

18. hexokinase (D-fructose:ATP) (No2) (r_0533No2)
   pmet_r_0533 + 4.9781e-06 prot_I2H3X2 → ADP + D-fructose 6-phosphate + H+  (cytoplasm)
   Genes: HXK2

19. hexokinase (D-mannose:ATP) (arm) (arm_r_0535)
   ATP + D-mannose → pmet_r_0535  (cytoplasm)
   Genes: YLR446W or HXK1 or HXK2

20. hexokinase (D-mannose:ATP) (No1) (r_0535No1)
   4.9781e-06 prot_I2GZA4 + pmet_r_0535 → ADP + D-mannose 6-phosphate + H+  (cytoplasm)
   Genes: YLR446W

21. hexokinase (D-mannose:ATP) (No2) (r_0535No2)
   4.9781e-06 prot_I2H3X2 + pmet_r_0535 → ADP + D-mannose 6-phosphate + H+  (cytoplasm)
   Genes: HXK2

22. phosphofructokinase (s7p) (No1) (r_0887No1)
   ATP + sedoheptulose 7-phosphate + 7.7809e-07 prot_I2GZ51 → ADP + H+ + sedoheptulose 1,7-bisphosphate  (cytoplasm)
   Genes: PFK1

23. phosphopentomutase (r_0907), EC 5.4.2.2, 5.4.2.7
   alpha-D-ribose 1-phosphate(2-) → ribose-5-phosphate  (cytoplasm)
   Genes: PGM1 or PGM2 or PRM15

24. phosphopentomutase (reversible) (r_0907_REV), EC 5.4.2.2, 5.4.2.7
   ribose-5-phosphate → alpha-D-ribose 1-phosphate(2-)  (cytoplasm)
   Genes: PGM1 or PGM2 or PRM15